Biotin metabolism - Shewanella litorisediminis
KEGG pathway slit00780
Organism: Shewanella litorisediminis (Prokaryotes > Bacteria > other Gammaproteobacteria > Shewanella)
Derived from the reference map by orthology, which does not show that the pathway is active here.
Class: Metabolism > Metabolism of cofactors and vitamins

[Biotin biosynthesis, pimeloyl-ACP/CoA => biotin (module M00123, complete in this genome)]
Step 1: Pimeloyl-[acyl-carrier protein] => 8-Amino-7-oxononanoate. Pimeloyl-[acyl-carrier protein] + L-Alanine <=> 8-Amino-7-oxononanoate + Acyl-carrier protein + CO2 (R10124, EC 2.3.1.47). Catalysed by 8-amino-7-oxononanoate synthase: JQC75_07065.
Step 2: New starting compound: Pimeloyl-CoA => 8-Amino-7-oxononanoate. Pimeloyl-CoA + L-Alanine <=> 8-Amino-7-oxononanoate + CoA + CO2 (R03210, EC 2.3.1.47). Catalysed by 8-amino-7-oxononanoate synthase: JQC75_07065.
Step 3: 8-Amino-7-oxononanoate => 7,8-Diaminononanoate. S-Adenosyl-L-methionine + 8-Amino-7-oxononanoate <=> S-Adenosyl-4-methylthio-2-oxobutanoate + 7,8-Diaminononanoate (R03231, EC 2.6.1.62). Catalysed by adenosylmethionine---8-amino-7-oxononanoate aminotransferase: bioA (JQC75_07055).
Step 4: 7,8-Diaminononanoate => Dethiobiotin. ATP + 7,8-Diaminononanoate + CO2 <=> ADP + Orthophosphate + Dethiobiotin (R03182, EC 6.3.3.3). Catalysed by dethiobiotin synthetase: bioD (JQC75_07075).
Step 5: Dethiobiotin => Biotin. Dethiobiotin + Sulfur donor + 2 S-Adenosyl-L-methionine + 2 e- + 2 H+ <=> Biotin + 2 L-Methionine + 2 5'-Deoxyadenosine (R01078, EC 2.8.1.6). Catalysed by biotin synthase: bioB (JQC75_07060).

[Pimeloyl-ACP biosynthesis, BioC-BioH pathway, malonyl-ACP => pimeloyl-ACP (module M00572, partly present)]
Step 1: Malonyl-[acyl-carrier protein] => Malonyl-[acp] methyl ester. S-Adenosyl-L-methionine + Malonyl-[acyl-carrier protein] <=> S-Adenosyl-L-homocysteine + Malonyl-[acp] methyl ester (R09543, EC 2.1.1.197). Catalysed by malonyl-CoA O-methyltransferase: JQC75_07070.
Step 2: Malonyl-[acp] methyl ester => 3-Ketoglutaryl-[acp] methyl ester. Malonyl-[acp] methyl ester + Malonyl-[acyl-carrier protein] <=> 3-Ketoglutaryl-[acp] methyl ester + CO2 + Acyl-carrier protein (R10115, EC 2.3.1.179, 2.3.1.41). Catalysed by 3-oxoacyl-[acyl-carrier-protein] synthase I: fabB (JQC75_11040), JQC75_17435; 3-oxoacyl-[acyl-carrier-protein] synthase II: fabF (JQC75_10115), JQC75_17450.
Step 3: 3-Ketoglutaryl-[acp] methyl ester => 3-Hydroxyglutaryl-[acp] methyl ester. 3-Ketoglutaryl-[acp] methyl ester + NADPH + H+ <=> 3-Hydroxyglutaryl-[acp] methyl ester + NADP+ (R10116, EC 1.1.1.100). Catalysed by 3-oxoacyl-[acyl-carrier protein] reductase: JQC75_06780, JQC75_09005, fabG (JQC75_10125), fabG (JQC75_17445).
Step 4: 3-Hydroxyglutaryl-[acp] methyl ester => Enoylglutaryl-[acp] methyl ester. 3-Hydroxyglutaryl-[acp] methyl ester <=> Enoylglutaryl-[acp] methyl ester + H2O (R10117, EC 4.2.1.59). Catalysed by 3-hydroxyacyl-[acyl-carrier-protein] dehydratase: fabZ (JQC75_05635).
Step 5: Enoylglutaryl-[acp] methyl ester => Glutaryl-[acp] methyl ester. Reaction R10118. No gene is listed for this step.
Step 6: Glutaryl-[acp] methyl ester => 3-Ketopimeloyl-[acp] methyl ester. Glutaryl-[acp] methyl ester + Malonyl-[acyl-carrier protein] <=> 3-Ketopimeloyl-[acp] methyl ester + CO2 + Acyl-carrier protein (R10119, EC 2.3.1.179, 2.3.1.41). Catalysed by 3-oxoacyl-[acyl-carrier-protein] synthase I: fabB, JQC75_17435; 3-oxoacyl-[acyl-carrier-protein] synthase II: fabF, JQC75_17450.
Step 7: 3-Ketopimeloyl-[acp] methyl ester => 3-Hydroxypimeloyl-[acp] methyl ester. 3-Ketopimeloyl-[acp] methyl ester + NADPH + H+ <=> 3-Hydroxypimeloyl-[acp] methyl ester + NADP+ (R10120, EC 1.1.1.100). Catalysed by 3-oxoacyl-[acyl-carrier protein] reductase: JQC75_06780, JQC75_09005, fabG.
Step 8: 3-Hydroxypimeloyl-[acp] methyl ester => Enoylpimeloyl-[acp] methyl ester. 3-Hydroxypimeloyl-[acp] methyl ester <=> Enoylpimeloyl-[acp] methyl ester + H2O (R10121, EC 4.2.1.59). Catalysed by 3-hydroxyacyl-[acyl-carrier-protein] dehydratase: fabZ.
Step 9: Enoylpimeloyl-[acp] methyl ester => Pimeloyl-[acyl-carrier protein] methyl ester. Reaction R10122. No gene is listed for this step.
Step 10: Pimeloyl-[acyl-carrier protein] methyl ester => Pimeloyl-[acyl-carrier protein]. Pimeloyl-[acyl-carrier protein] methyl ester + H2O <=> Pimeloyl-[acyl-carrier protein] + Methanol (R09725, EC 3.1.1.85). Catalysed by pimeloyl-[acyl-carrier protein] methyl ester esterase: bioH (JQC75_18030).

[Further reactions]
* 8-Amino-7-(carboxyamino)nonanoate => Dethiobiotin. 8-Amino-7-(carboxyamino)nonanoate + ATP <=> Dethiobiotin + ADP + Orthophosphate (R12934, EC 6.3.3.3). Catalysed by dethiobiotin synthetase: bioD.
* Biotin => Biotinyl-5'-AMP. ATP + Biotin <=> Diphosphate + Biotinyl-5'-AMP (R01074, EC 6.3.4.15). Catalysed by BirA family transcriptional regulator, biotin operon repressor / biotin---[acetyl-CoA-carboxylase] ligase: birA (JQC75_00915).
* Biotinyl-5'-AMP => Holo-[carboxylase]. Biotinyl-5'-AMP + Apo-[carboxylase] <=> AMP + Holo-[carboxylase] (R05145, EC 6.3.4.15). Catalysed by BirA family transcriptional regulator, biotin operon repressor / biotin---[acetyl-CoA-carboxylase] ligase: birA.

[Modules complete in this genome]
* Biotin biosynthesis, pimeloyl-ACP/CoA => biotin (M00123)
